Regulon: Brast09G162700 targets (part 1 of 3)
Species: Brachypodium stacei
Database: PlantRegMap
Method: promoter scan with the factor's binding motif, no further support

Genes with the motif in their promoter (3934):
Brast06G116500, Brast08G199600, Brast01G194100, Brast09G050000, Brast04G172100, Brast05G119300, Brast05G019000, Brast09G235800, Brast06G095400, Brast01G261100, Brast10G064900, Brast02G355500, Brast03G196200, Brast04G322700, Brast07G224900, Brast05G261200, Brast08G138700, Brast10G158600, Brast01G155700, Brast10G122500, Brast05G117800, Brast04G011200, Brast08G164300, Brast09G092000, Brast01G339700,
Brast01G143700, Brast08G208100, Brast03G209200, Brast02G168900, Brast08G040800, Brast09G015000, Brast09G248700, Brast10G064400, Brast08G096000, Brast09G153700, Brast05G218500, Brast02G390100, Brast01G325300, Brast10G170400, Brast03G285300, Brast03G164900, Brast09G246100, Brast03G011100, Brast08G102500, Brast01G253400, Brast07G194500, Brast08G239300, Brast08G213700, Brast01G122100, Brast02G289600,
Brast09G208800, Brast01G008300, Brast04G114300, Brast04G157900, Brast09G230800, Brast01G409400, Brast09G018400, Brast05G190000, Brast01G146400, Brast04G133000, Brast03G008200, Brast08G182900, Brast07G226100, Brast08G122400, Brast06G197700, Brast04G197400, Brast03G210000, Brast01G185300, Brast03G002800, Brast10G071600, Brast06G133400, Brast03G128000, Brast01G391000, Brast09G098500, Brast07G144900,
Brast06G036300, Brast02G338300, Brast04G288400, Brast02G345800, Brast05G258800, Brast07G004300, Brast02G056000, Brast03G173000, Brast09G020100, Brast10G194300, Brast01G170800, Brast02G314200, Brast06G194100, Brast09G178500, Brast08G242000, Brast06G084000, Brast01G292000, Brast03G259600, Brast09G177700, Brast06G012200, Brast01G220400, Brast09G251900, Brast01G225300, Brast02G034800, Brast01G086100,
Brast10G086900, Brast04G340600, Brast06G216100, Brast09G249500, Brast02G139300, Brast04G245600, Brast01G224800, Brast05G000900, Brast03G230700, Brast08G229900, Brast05G220400, Brast02G357900, Brast08G002200, Brast02G312900, Brast03G101700, Brast09G108100, Brast10G004300, Brast08G009700, Brast07G043000, Brast06G059400, Brast01G352600, Brast06G116600, Brast06G147900, Brast07G138200, Brast04G280200,
Brast01G376500, Brast03G111200, Brast09G110100, Brast02G074700, Brast06G097000, Brast04G167900, Brast04G281600, Brast02G176000, Brast10G114600, Brast10G099400, Brast03G165000, Brast07G048800, Brast04G289500, Brast04G322800, Brast01G364800, Brast01G055900, Brast01G108400, Brast08G141100, Brast09G030200, Brast03G070300, Brast10G004500, Brast03G254300, Brast03G110400, Brast05G261100, Brast09G058200,
Brast10G184900, Brast03G285000, Brast03G029500, Brast02G201500, Brast10G145400, Brast05G056800, Brast02G109800, Brast02G091600, Brast01G305900, Brast02G244300, Brast01G406000, Brast04G025500, Brast02G315100, Brast07G130600, Brast03G019400, Brast03G124000, Brast01G002300, Brast01G270300, Brast04G006200, Brast09G011400, Brast06G239000, Brast07G221600, Brast01G345100, Brast07G082500, Brast01G323000,
Brast01G339100, Brast06G051500, Brast10G107100, Brast07G159000, Brast06G185400, Brast07G186000, Brast03G115800, Brast09G033100, Brast05G232900, Brast09G198000, Brast02G212300, Brast10G197700, Brast03G280100, Brast01G222800, Brast04G253800, Brast03G043000, Brast07G130800, Brast08G073900, Brast09G201900, Brast05G285700, Brast03G280500, Brast08G194500, Brast04G096800, Brast09G158500, Brast08G007800,
Brast05G254900, Brast03G062500, Brast07G091900, Brast01G387600, Brast01G387500, Brast01G410100, Brast08G156600, Brast03G096100, Brast09G064100, Brast01G035000, Brast06G176500, Brast06G104300, Brast08G131200, Brast08G001600, Brast08G082600, Brast03G095100, Brast01G407000, Brast08G163700, Brast09G096000, Brast02G305900, Brast08G147700, Brast08G029200, Brast07G089100, Brast04G253300, Brast09G091700,
Brast03G028400, Brast05G216300, Brast07G029300, Brast06G194800, Brast06G111800, Brast10G149500, Brast05G017800, Brast06G216000, Brast04G004100, Brast10G060100, Brast05G269800, Brast10G081600, Brast04G058100, Brast07G099800, Brast02G139100, Brast02G133200, Brast03G291900, Brast05G007000, Brast08G134700, Brast06G077000, Brast05G026200, Brast08G119600, Brast10G193800, Brast07G208600, Brast09G170000,
Brast08G163600, Brast05G054200, Brast01G399300, Brast06G204900, Brast06G168800, Brast01G190300, Brast01G178000, Brast06G207400, Brast03G002900, Brast06G239400, Brast07G157600, Brast06G033100, Brast10G196800, Brast06G100200, Brast09G249800, Brast03G211000, Brast09G155800, Brast04G310900, Brast07G020700, Brast05G103500, Brast09G148700, Brast07G105800, Brast01G123600, Brast05G136800, Brast03G225100,
Brast10G125800, Brast05G145500, Brast07G074800, Brast03G163900, Brast09G135100, Brast03G283200, Brast04G134500, Brast01G034800, Brast01G086000, Brast10G149700, Brast09G100900, Brast08G060300, Brast06G244200, Brast09G104300, Brast03G057800, Brast02G256500, Brast01G391100, Brast07G148600, Brast10G192600, Brast08G044100, Brast01G041600, Brast04G244600, Brast04G121300, Brast07G036900, Brast09G135900,
Brast01G181100, Brast02G076500, Brast10G047000, Brast02G090900, Brast10G195400, Brast08G006600, Brast02G286400, Brast01G398300, Brast10G077000, Brast02G338200, Brast05G061000, Brast07G129200, Brast02G037000, Brast04G303700, Brast03G117500, Brast09G131000, Brast05G223000, Brast05G121000, Brast01G295800, Brast10G043900, Brast01G003800, Brast05G239900, Brast07G146900, Brast01G260300, Brast02G385700,
Brast03G160100, Brast05G022500, Brast09G064900, Brast04G075800, Brast07G123400, Brast04G205500, Brast03G244700, Brast10G028600, Brast07G080300, Brast05G140100, Brast04G329600, Brast05G155400, Brast01G009600, Brast02G139700, Brast03G058700, Brast02G258100, Brast04G271800, Brast09G139200, Brast02G159300, Brast06G008300, Brast01G179300, Brast10G027400, Brast07G014700, Brast09G205900, Brast10G089500,
Brast02G044000, Brast02G224500, Brast02G041500, Brast02G069300, Brast03G238800, Brast07G239200, Brast10G178500, Brast09G020500, Brast02G027800, Brast09G044100, Brast05G191200, Brast02G161300, Brast06G232400, Brast07G074100, Brast03G245800, Brast04G297900, Brast05G188900, Brast03G256900, Brast02G360300, Brast04G099000, Brast09G131100, Brast06G215000, Brast02G274100, Brast09G184900, Brast06G187900,
Brast03G061100, Brast02G265600, Brast06G073500, Brast04G208900, Brast01G306700, Brast08G056700, Brast07G142100, Brast02G366800, Brast08G238500, Brast08G067800, Brast03G106800, Brast09G101900, Brast04G261000, Brast06G068600, Brast05G258000, Brast05G246900, Brast04G263300, Brast01G334700, Brast09G218900, Brast01G396300, Brast09G072000, Brast02G102700, Brast10G038300, Brast04G233500, Brast06G155200,
Brast07G053200, Brast01G020900, Brast04G225700, Brast01G065100, Brast01G384300, Brast05G069300, Brast04G287900, Brast04G077900, Brast02G191000, Brast06G120300, Brast02G307800, Brast03G123100, Brast05G061700, Brast08G239900, Brast10G105300, Brast09G055200, Brast08G200700, Brast03G059300, Brast03G044500, Brast07G244200, Brast09G268000, Brast01G259500, Brast04G128300, Brast06G000200, Brast09G244000,
Brast05G255500, Brast03G131900, Brast01G028800, Brast08G223300, Brast08G010300, Brast05G064400, Brast09G127100, Brast07G062900, Brast04G238500, Brast06G092700, Brast08G230700, Brast01G304800, Brast09G199300, Brast02G215800, Brast06G188200, Brast02G261500, Brast02G271000, Brast05G051900, Brast05G081400, Brast08G134400, Brast01G144300, Brast02G368000, Brast02G352400, Brast09G042300, Brast04G148900,
Brast01G212900, Brast03G021000, Brast02G319500, Brast07G113800, Brast04G269000, Brast07G161300, Brast05G088500, Brast05G034900, Brast02G292000, Brast10G003500, Brast02G389300, Brast02G149700, Brast02G082400, Brast02G359900, Brast01G293800, Brast02G026200, Brast05G225500, Brast03G226800, Brast09G192300, Brast01G255600, Brast05G029400, Brast02G309200, Brast07G155600, Brast09G182500, Brast09G179600,
Brast05G261500, Brast02G281400, Brast07G027500, Brast07G103800, Brast03G241400, Brast05G183300, Brast08G199100, Brast02G026300, Brast10G003900, Brast05G010500, Brast01G253200, Brast03G211400, Brast08G120500, Brast06G000300, Brast08G211600, Brast07G245600, Brast07G031400, Brast01G021800, Brast03G089300, Brast06G024500, Brast09G066000, Brast09G062000, Brast09G118100, Brast03G130000, Brast05G226100,
Brast02G144800, Brast03G021800, Brast04G316200, Brast01G103200, Brast10G168500, Brast09G248600, Brast04G194900, Brast08G241200, Brast04G263500, Brast05G279700, Brast10G118700, Brast07G234000, Brast07G197400, Brast05G302000, Brast03G097000, Brast08G004700, Brast06G102400, Brast10G177000, Brast01G243200, Brast01G246300, Brast02G176200, Brast02G059600, Brast04G062700, Brast10G140800, Brast02G309900,
Brast01G014400, Brast01G187100, Brast03G251200, Brast10G008500, Brast05G016600, Brast01G366200, Brast03G282100, Brast06G154400, Brast07G044800, Brast03G131100, Brast02G114700, Brast01G211600, Brast06G051300, Brast09G027400, Brast06G062200, Brast09G108300, Brast02G188800, Brast02G121400, Brast09G145100, Brast07G221800, Brast01G027600, Brast07G209900, Brast05G281300, Brast05G193300, Brast05G223700,
Brast05G258900, Brast01G055300, Brast05G167300, Brast07G101300, Brast06G102500, Brast09G187600, Brast01G142500, Brast01G017800, Brast05G070600, Brast06G202700, Brast09G127000, Brast07G100800, Brast02G126000, Brast06G043700, Brast07G221500, Brast03G018600, Brast07G188000, Brast05G254500, Brast06G027200, Brast05G211700, Brast01G233100, Brast07G040300, Brast08G037600, Brast01G263100, Brast06G019600,
Brast01G358600, Brast03G026700, Brast09G119900, Brast08G171200, Brast05G189300, Brast07G106700, Brast04G024700, Brast09G040400, Brast10G164900, Brast05G061600, Brast02G139200, Brast05G088700, Brast06G017200, Brast07G243600, Brast10G117200, Brast09G191000, Brast01G343800, Brast04G203600, Brast01G112700, Brast02G251800, Brast03G300300, Brast05G032200, Brast10G084500, Brast04G200600, Brast10G187100,
Brast09G115900, Brast09G010600, Brast02G098900, Brast09G239900, Brast04G084400, Brast09G129900, Brast05G174200, Brast01G330100, Brast04G281900, Brast08G111700, Brast05G216200, Brast10G096500, Brast06G005700, Brast05G266500, Brast08G042900, Brast02G035000, Brast05G074100, Brast06G020000, Brast10G033500, Brast06G218200, Brast07G000800, Brast10G151500, Brast09G132600, Brast07G037000, Brast05G129300,
Brast05G120400, Brast02G321700, Brast07G137200, Brast06G067600, Brast06G023900, Brast06G203900, Brast01G118000, Brast07G239300, Brast01G246400, Brast02G114900, Brast10G185200, Brast02G327300, Brast10G097200, Brast02G231700, Brast10G175100, Brast01G028200, Brast07G200500, Brast03G045600, Brast03G060800, Brast01G304400, Brast01G086200, Brast01G306800, Brast01G003000, Brast02G175400, Brast05G271900,
Brast02G269500, Brast05G166400, Brast09G041900, Brast06G027400, Brast04G307500, Brast07G181100, Brast07G243100, Brast02G019100, Brast02G131600, Brast04G316700, Brast01G254700, Brast01G006700, Brast03G188200, Brast01G366700, Brast05G274300, Brast05G280000, Brast01G324000, Brast04G270200, Brast06G242700, Brast04G193100, Brast01G022900, Brast08G035700, Brast02G071100, Brast07G134600, Brast04G250100,
Brast07G049900, Brast09G170400, Brast08G227800, Brast09G249400, Brast10G130300, Brast08G184800, Brast04G174600, Brast06G078400, Brast06G125900, Brast01G057600, Brast09G037800, Brast05G021700, Brast03G208500, Brast02G131200, Brast05G096900, Brast05G262500, Brast06G188000, Brast06G003400, Brast05G139100, Brast05G034700, Brast08G006100, Brast06G233600, Brast02G361200, Brast03G103600, Brast08G165300,
Brast10G001200, Brast08G006500, Brast08G089200, Brast06G067900, Brast08G022800, Brast05G275100, Brast02G248500, Brast04G196100, Brast07G231900, Brast05G289800, Brast06G009600, Brast10G174900, Brast05G023700, Brast10G143100, Brast10G168400, Brast02G246200, Brast01G369700, Brast04G324200, Brast02G034000, Brast04G039100, Brast01G239200, Brast06G202200, Brast06G222100, Brast04G293900, Brast08G171100,
Brast02G143400, Brast04G214400, Brast10G101600, Brast07G097300, Brast02G385300, Brast08G002100, Brast08G069400, Brast01G298800, Brast01G188900, Brast02G206600, Brast02G007700, Brast09G270000, Brast09G152400, Brast09G134900, Brast06G118200, Brast01G077300, Brast05G056500, Brast04G016000, Brast02G240800, Brast07G173200, Brast02G372300, Brast02G334700, Brast07G179800, Brast06G243500, Brast09G234400,
Brast01G337700, Brast05G298600, Brast10G044100, Brast05G300300, Brast07G011200, Brast03G189300, Brast04G009200, Brast10G016200, Brast06G234500, Brast02G345900, Brast02G150800, Brast08G142600, Brast02G055600, Brast01G249700, Brast10G069300, Brast08G064000, Brast08G203000, Brast05G294900, Brast04G323100, Brast05G252000, Brast10G022700, Brast10G068600, Brast04G181100, Brast02G295700, Brast03G210100,
Brast02G382100, Brast01G209800, Brast02G290700, Brast07G067500, Brast04G319100, Brast09G193300, Brast08G186900, Brast01G331100, Brast02G016600, Brast03G290900, Brast01G408000, Brast07G165000, Brast02G196000, Brast03G135400, Brast06G177500, Brast10G002200, Brast06G022100, Brast01G066700, Brast04G058600, Brast01G005000, Brast01G267700, Brast02G327700, Brast04G065700, Brast06G042200, Brast03G010600,
Brast10G004900, Brast06G109200, Brast05G020200, Brast09G046500, Brast02G270600, Brast04G266600, Brast06G213700, Brast03G057100, Brast04G297000, Brast05G173300, Brast07G001200, Brast05G059000, Brast02G000900, Brast05G204500, Brast02G382400, Brast01G057500, Brast05G127800, Brast03G112100, Brast01G247300, Brast04G103900, Brast10G102800, Brast06G164400, Brast06G031000, Brast10G067900, Brast05G265800,
Brast04G065900, Brast02G217600, Brast08G188600, Brast02G377900, Brast04G105900, Brast07G082200, Brast07G190000, Brast10G142400, Brast09G193400, Brast05G112100, Brast07G217000, Brast07G110100, Brast01G339800, Brast06G137400, Brast01G066500, Brast09G029300, Brast01G300200, Brast07G150800, Brast03G210200, Brast01G407900, Brast05G203400, Brast05G302100, Brast05G097500, Brast08G012800, Brast06G207900,
Brast06G034500, Brast02G158800, Brast08G101000, Brast10G012200, Brast01G267900, Brast05G090400, Brast04G269400, Brast06G246400, Brast08G031800, Brast09G214400, Brast10G036700, Brast04G100500, Brast07G034800, Brast07G000900, Brast03G109400, Brast06G030300, Brast04G019200, Brast02G247400, Brast03G096600, Brast02G174900, Brast01G030000, Brast04G113400, Brast02G352700, Brast04G289000, Brast04G211200,
Brast07G074200, Brast05G024000, Brast02G283200, Brast05G287100, Brast08G171900, Brast06G040300, Brast06G117200, Brast01G116000, Brast06G076200, Brast01G376800, Brast05G291100, Brast04G316800, Brast06G056300, Brast10G176500, Brast06G176200, Brast06G042700, Brast05G151300, Brast04G271100, Brast07G078200, Brast09G117800, Brast02G362500, Brast09G267300, Brast05G064100, Brast01G006300, Brast06G073200,
Brast08G023600, Brast05G102300, Brast05G002800, Brast09G263500, Brast06G190400, Brast06G220000, Brast06G010800, Brast07G181300, Brast06G041200, Brast03G228800, Brast04G067000, Brast10G141500, Brast09G002300, Brast10G016800, Brast07G225300, Brast04G171400, Brast05G150200, Brast01G132500, Brast04G318100, Brast03G009600, Brast08G051100, Brast01G240500, Brast08G082000, Brast01G363400, Brast01G278500,
Brast05G242800, Brast03G059900, Brast01G047600, Brast08G188900, Brast09G209800, Brast02G313800, Brast05G255400, Brast04G091700, Brast08G023700, Brast08G071200, Brast04G266200, Brast05G270500, Brast02G163700, Brast01G178700, Brast03G293000, Brast10G063900, Brast03G185200, Brast02G387400, Brast04G274200, Brast10G198100, Brast02G084700, Brast03G150400, Brast07G007200, Brast06G021000, Brast05G291800,
Brast05G115800, Brast06G109600, Brast01G303400, Brast06G169500, Brast01G321600, Brast05G068700, Brast03G168500, Brast09G028200, Brast02G249500, Brast06G200700, Brast05G003400, Brast01G282900, Brast06G074900, Brast06G198000, Brast04G225300, Brast01G321400, Brast10G092800, Brast09G002800, Brast02G388200, Brast09G100500, Brast07G242700, Brast05G010900, Brast10G122400, Brast09G064800, Brast03G092000,
Brast04G214000, Brast03G140800, Brast10G142600, Brast03G029900, Brast07G116300, Brast09G025400, Brast10G042500, Brast03G173100, Brast01G113600, Brast01G300600, Brast09G021500, Brast05G237200, Brast05G082200, Brast06G039200, Brast03G121600, Brast02G155100, Brast02G200800, Brast10G016600, Brast06G044900, Brast07G241300, Brast05G003900, Brast02G384900, Brast05G230600, Brast01G411600, Brast03G048000,
Brast08G205600, Brast01G054200, Brast03G077200, Brast08G113400, Brast05G263300, Brast03G257200, Brast07G151100, Brast02G223800, Brast03G262400, Brast03G024000, Brast09G033300, Brast09G208100, Brast09G004700, Brast03G108500, Brast02G127300, Brast09G263900, Brast02G192200, Brast08G033800, Brast10G003300, Brast07G222900, Brast08G207100, Brast10G155600, Brast01G156800, Brast08G178700, Brast06G047900,
Brast09G066500, Brast02G311200, Brast08G178100, Brast04G098200, Brast04G172700, Brast06G204300, Brast06G161200, Brast01G315200, Brast10G132000, Brast02G047300, Brast09G197900, Brast01G119300, Brast01G027700, Brast05G038900, Brast08G036100, Brast09G086000, Brast07G059300, Brast02G051900, Brast08G234100, Brast05G243500, Brast06G225500, Brast06G194200, Brast04G219800, Brast02G348100, Brast08G023400,
Brast02G336300, Brast02G154400, Brast02G233300, Brast02G017000, Brast04G303000, Brast06G104900, Brast07G001900, Brast09G217600, Brast03G013100, Brast01G317100, Brast10G073700, Brast08G120000, Brast03G212700, Brast07G202400, Brast10G165800, Brast01G140900, Brast04G338700, Brast02G203600, Brast08G068400, Brast03G042800, Brast05G011700, Brast08G013000, Brast01G282500, Brast05G093200, Brast09G270800,
Brast03G035800, Brast05G027300, Brast06G216300, Brast03G230400, Brast07G075800, Brast04G332400, Brast06G028700, Brast09G053000, Brast07G184100, Brast02G038900, Brast06G233400, Brast02G385400, Brast10G152200, Brast01G198300, Brast03G266200, Brast02G383600, Brast07G003600, Brast04G033300, Brast03G189200, Brast02G076300, Brast05G164300, Brast07G183000, Brast07G197600, Brast05G251000, Brast07G000400,
Brast09G253000, Brast02G046800, Brast01G365400, Brast10G187800, Brast02G392000, Brast03G188900, Brast07G242300, Brast09G094200, Brast07G246700, Brast09G270500, Brast04G023300, Brast03G020200, Brast09G122000, Brast06G168000, Brast08G203900, Brast01G165500, Brast02G358100, Brast03G225400, Brast01G273900, Brast09G195700, Brast02G385100, Brast04G335600, Brast01G288600, Brast02G064600, Brast10G018800,
Brast02G021200, Brast02G110600, Brast06G104200, Brast10G176300, Brast02G075600, Brast04G195300, Brast10G112900, Brast08G057200, Brast06G027500, Brast02G248600, Brast04G041200, Brast07G129800, Brast02G092600, Brast04G293300, Brast04G308900, Brast03G295800, Brast04G261200, Brast08G214000, Brast09G006400, Brast10G078900, Brast01G204600, Brast05G280300, Brast09G083900, Brast01G151100, Brast04G143800,
Brast05G085800, Brast05G214100, Brast06G167200, Brast05G280500, Brast07G001100, Brast04G288600, Brast03G118900, Brast08G037700, Brast01G335500, Brast04G252100, Brast06G234700, Brast09G031800, Brast10G066200, Brast05G023300, Brast03G178300, Brast07G062100, Brast06G202000, Brast02G179300, Brast10G094800, Brast05G264700, Brast06G126300, Brast06G172600, Brast04G124000, Brast09G053800, Brast07G163300,
Brast04G286700, Brast06G166700, Brast08G248500, Brast08G000600, Brast07G007000, Brast06G001400, Brast04G129200, Brast02G098100, Brast03G072500, Brast03G156700, Brast05G074400, Brast02G247300, Brast05G239000, Brast04G328400, Brast03G198800, Brast06G021100, Brast01G409100, Brast09G021600, Brast08G137400, Brast07G134900, Brast05G049800, Brast06G155100, Brast02G377600, Brast04G260300, Brast09G023800,
Brast01G227900, Brast09G121700, Brast08G065300, Brast01G382000, Brast04G067100, Brast09G099000, Brast07G135100, Brast03G078900, Brast03G203400, Brast07G037400, Brast08G042000, Brast03G081900, Brast01G166000, Brast07G132400, Brast09G007200, Brast05G006000, Brast02G039800, Brast01G108700, Brast08G088600, Brast07G024200, Brast09G090500, Brast02G189300, Brast03G015200, Brast01G208600, Brast03G139000,
Brast06G016700, Brast06G160500, Brast01G241900, Brast06G097200, Brast10G001300, Brast04G217500, Brast02G365900, Brast09G010300, Brast09G203900, Brast07G132700, Brast05G196300, Brast09G255000, Brast07G095800, Brast01G190200, Brast05G171000, Brast06G101500, Brast07G183500, Brast09G270100, Brast02G328500, Brast07G065700, Brast10G070600, Brast07G162900, Brast07G014400, Brast04G317900, Brast05G103900,
Brast04G306900, Brast06G142400, Brast10G007500, Brast09G226100, Brast09G175300, Brast01G155100, Brast04G217600, Brast03G190900, Brast06G238500, Brast01G025000, Brast09G212000, Brast05G186500, Brast06G214400, Brast02G372500, Brast07G192100, Brast01G208500, Brast03G080800, Brast10G094600, Brast02G389800, Brast07G092100, Brast07G028400, Brast02G229700, Brast09G060700, Brast01G341400, Brast07G126000,
Brast04G247700, Brast07G237300, Brast01G250000, Brast01G260600, Brast05G265900, Brast10G138500, Brast02G192700, Brast04G173500, Brast04G304800, Brast02G037200, Brast10G021300, Brast03G161900, Brast09G017300, Brast05G242100, Brast09G091100, Brast09G228800, Brast05G299600, Brast08G196600, Brast07G211200, Brast03G065500, Brast01G362000, Brast05G242900, Brast01G209900, Brast07G002500, Brast07G223800,
Brast08G238900, Brast04G201600, Brast07G120000, Brast02G293800, Brast02G271300, Brast02G277600, Brast02G363400, Brast10G161400, Brast01G268900, Brast04G065200, Brast01G079900, Brast06G136400, Brast02G149900, Brast06G229900, Brast06G055000, Brast02G352200, Brast07G128300, Brast07G208700, Brast01G033600, Brast10G147800, Brast01G244000, Brast04G324700, Brast09G088000, Brast03G047800, Brast03G221400
